MapMan bin: RNA processing > RNA modification > N6-threonylcarbamoylation > KEOPS/EKC threonylcarbamoyl-AMP synthase complex > component BUD32
Species: Utricularia gibba
Database: MapMan bin assignment (PLAZA 5.0)
Identifier: 16.5.2.2.2
Parent bin: RNA processing > RNA modification > N6-threonylcarbamoylation > KEOPS/EKC threonylcarbamoyl-AMP synthase complex

Genes assigned to this bin (1):
- unitig_0.g135
